CTP biosynthesis via de novo pathway in Kiloniella litopenaei

Class: Pyrimidine metabolism. Proteins placed by automatic annotation (unreviewed entries).

Sub-pathway: UDP from UMP (UMPK route)
Step 1 of 1: UMP kinase (EC 2.7.4.22). Genes: pyrH (WH95_07530, A0A0M2R6K7)
  UMP + ATP = UDP + ADP [RHEA:24400]

Sub-pathway: CTP from UDP
Step 2 of 2: CTP synthase (glutamine hydrolyzing) (EC 6.3.4.2). Genes: pyrG (WH95_18080, A0A0M2R0V1)
  UTP + L-glutamine + ATP + H2O = CTP + L-glutamate + ADP + phosphate + 2 H(+) [RHEA:26426]
  L-glutamine + H2O = L-glutamate + NH4(+) [RHEA:15889]
  UTP + NH4(+) + ATP = CTP + ADP + phosphate + 2 H(+) [RHEA:16597]
